A KEGG organism pathway
Organism: Chryseoglobus sp. 28M-23 (Prokaryotes > Bacteria > Actinomycetota > Microcella)
The steps and any description are KEGG's general ones. This genome's genes are matched to them by orthology.
Only part of this genome's gene assignments is listed here.

Reaction sequence 1 (genes listed for only part of it):
1) Acetyl-CoA + Oxaloacetate <=> Citrate. Citrate + CoA <=> Acetyl-CoA + H2O + Oxaloacetate (R00351, EC 2.3.3.1, 2.3.3.5). Catalysed by citrate synthase: IE160_03660; 2-methylcitrate synthase: IE160_02520.
2) Citrate <=> cis-Aconitate. Citrate <=> cis-Aconitate + H2O (R01325, EC 4.2.1.3). Catalysed by aconitate hydratase A / 2-methylisocitrate dehydratase: acnA (IE160_05800).
3) cis-Aconitate <=> Isocitrate. Isocitrate <=> cis-Aconitate + H2O (R01900, EC 4.2.1.3). Catalysed by aconitate hydratase A / 2-methylisocitrate dehydratase: acnA.
4) Isocitrate => Glyoxylate. Isocitrate <=> Succinate + Glyoxylate (R00479, EC 4.1.3.1). Catalysed by isocitrate/methylisocitrate lyase: aceA (IE160_00405).
5) Acetyl-CoA + Glyoxylate <=> (S)-Malate. (S)-Malate + CoA <=> Acetyl-CoA + H2O + Glyoxylate (R00472, EC 2.3.3.9). Catalysed by malate synthase: aceB (IE160_00410).
6) (S)-Malate <=> Oxaloacetate. Reaction R00342.

Further reactions:
* Acetyl-CoA => Acetoacetyl-CoA. 2 Acetyl-CoA <=> CoA + Acetoacetyl-CoA (R00238, EC 2.3.1.9). Catalysed by acetyl-CoA C-acetyltransferase: IE160_02610.
* Propanoyl-CoA => (S)-Methylmalonyl-CoA. ATP + Propanoyl-CoA + HCO3- <=> ADP + Orthophosphate + (S)-Methylmalonyl-CoA (R01859, EC 6.4.1.3). Catalysed by acetyl-CoA/propionyl-CoA/long-chain acyl-CoA carboxylase, biotin carboxylase, biotin carboxyl carrier protein: IE160_10155; propionyl-CoA/long-chain acyl-CoA carboxylase carboxyl transferase subunit: IE160_10120.
* 2-Phosphoglycolate => Glycolate. 2-Phosphoglycolate + H2O <=> Glycolate + Orthophosphate (R01334, EC 3.1.3.18). Catalysed by phosphoglycolate phosphatase: IE160_00195.
* Glycolate + Oxygen <=> Glyoxylate + Hydrogen peroxide (R00475, EC 1.1.3.15). Catalysed by glycolate dehydrogenase FAD-linked subunit: IE160_07030.
* Hydrogen peroxide => Oxygen. 2 Hydrogen peroxide <=> Oxygen + 2 H2O (R00009, EC 1.11.1.6). Catalysed by catalase: IE160_09745.
* Glycine => L-Serine. 5,10-Methylenetetrahydrofolate + Glycine + H2O <=> Tetrahydrofolate + L-Serine (R00945, EC 2.1.2.1). Catalysed by glycine hydroxymethyltransferase: IE160_01540.
* Glycine => Ammonia. Glycine + Tetrahydrofolate + NAD+ <=> 5,10-Methylenetetrahydrofolate + Ammonia + CO2 + NADH + H+ (R01221, EC 1.4.1.27). Catalysed by glycine cleavage system P protein (glycine dehydrogenase): gcvP (IE160_03260); dihydrolipoyl dehydrogenase: lpdA (IE160_05715); glycine cleavage system T protein (aminomethyltransferase): gcvT (IE160_03250); glycine cleavage system H protein: gcvH (IE160_03255).
* 2-Oxoglutarate + Glyoxylate => 2-Hydroxy-3-oxoadipate. 2-Hydroxy-3-oxoadipate + CO2 <=> 2-Oxoglutarate + Glyoxylate (R00474, EC 2.2.1.5). Catalysed by multifunctional 2-oxoglutarate metabolism enzyme: IE160_04235.
* Glycolate => Glyoxylate. Glycolate + Acceptor <=> Glyoxylate + Reduced acceptor (R00476, EC 1.1.99.14). Catalysed by glycolate dehydrogenase FAD-linked subunit: IE160_07030.
* L-Glutamate => L-Glutamine. ATP + L-Glutamate + Ammonia <=> ADP + Orthophosphate + L-Glutamine (R00253, EC 6.3.1.2). Catalysed by glutamine synthetase: IE160_05655, glnA (IE160_05680).
* D-Glycerate => 2-Phospho-D-glycerate. D-Glycerate + ATP <=> 2-Phospho-D-glycerate + ADP (R08572, EC 2.7.1.165). Catalysed by glycerate 2-kinase: IE160_10795.
* Acetate => Acetyl-CoA. ATP + Acetate + CoA <=> AMP + Diphosphate + Acetyl-CoA (R00235, EC 6.2.1.1). Catalysed by acetyl-CoA synthetase: acs (IE160_01615).
* N-Formylderivatives => Formate. 10-Formyltetrahydrofolate + H2O <=> Formate + Tetrahydrofolate (R00944, EC 3.5.1.10). Catalysed by formyltetrahydrofolate deformylase: purU (IE160_01530).

Name of this pathway: Glyoxylate and dicarboxylate metabolism - Chryseoglobus sp. 28M-23
KEGG pathway chre00630
Class: Metabolism > Carbohydrate metabolism

Modules complete in this genome:
* Glycine cleavage system (M00621)
